# Photosynthesis > calvin cycle > ribulose-1,5-bisphosphat carboxylase/oxygenase (RuBisCo) activity > RuBisCo assembly > CPN60 chaperonin heterodimer > subunit beta

Organism: Sorghum bicolor
Source: MapMan bin assignment (PLAZA 5.0)

Genes assigned to this bin (3):
- LOC110434986 (ruBisCO large subunit-binding protein subunit beta, chloroplastic-like)
- Sobic.001G437801
- LOC8066904 (ruBisCO large subunit-binding protein subunit beta, chloroplastic)

Identifier: 1.2.1.2.1.2
Parent bin: Photosynthesis > calvin cycle > ribulose-1,5-bisphosphat carboxylase/oxygenase (RuBisCo) activity > RuBisCo assembly > CPN60 chaperonin heterodimer
